A KEGG organism pathway
Organism: Atlantibacter subterraneus (Prokaryotes > Bacteria > Enterobacteria > Atlantibacter)
Projected from a reference pathway through KEGG orthologs, so not all of it need apply to this organism.

Reactions
- Trinitrotoluene => 4-Hydroxylamino-2,6-dinitrotoluene. Trinitrotoluene + 2 NADPH + 2 H+ <=> 4-Hydroxylamino-2,6-dinitrotoluene + 2 NADP+ + H2O (R08014, EC 1.-.-.-). Catalysed by nitroreductase: nfsA (NLZ15_14095); N-ethylmaleimide reductase: NLZ15_05035, NLZ15_11850.
- 2,4-Diamino-6-nitrotoluene <=> 2,4-Diamino-6-hydroxylaminotoluene (R08034, EC 1.12.99.6). Catalysed by hydrogenase large subunit: hybC (NLZ15_00120); hydrogenase small subunit: hybO (NLZ15_00135).
- Trinitrotoluene => 4-Hydroxylamino-2,6-dinitrotoluene. Trinitrotoluene + 2 NADH + 2 H+ <=> 4-Hydroxylamino-2,6-dinitrotoluene + 2 NAD+ + H2O (R08017, EC 1.-.-.-). Catalysed by nitroreductase: nfsA; N-ethylmaleimide reductase: NLZ15_05035, NLZ15_11850.
- Trinitrotoluene => 2-Hydroxylamino-4,6-dinitrotoluene. Trinitrotoluene + 2 NADH + 2 H+ <=> 2-Hydroxylamino-4,6-dinitrotoluene + 2 NAD+ + H2O (R08042, EC 1.-.-.-). Catalysed by nitroreductase: nfsA; N-ethylmaleimide reductase: NLZ15_05035, NLZ15_11850.

Name of this pathway: Nitrotoluene degradation - Atlantibacter subterraneus
KEGG pathway asub00633
Class: Metabolism > Xenobiotics biodegradation and metabolism
